Glycolysis / Gluconeogenesis in Halobacillus sp. BAB-2008
Subsystem of Halobacillus_sp_CORRECTED (javiersolerasanchez/TFG_MicrobialCommunity), a genome-scale metabolic model of Halobacillus sp. BAB-2008. It holds 21 reactions and 28 genes.
The model file names no subsystems; reactions are grouped by the subsystem or pathway that their identifiers have in BiGG, VMH, KEGG or MetaCyc, so a group may be only a fragment of its pathway.

- 2-Phospho-D-glycerate <-> 3-Phosphoglycerate in the cytosol_0. 2-Phospho-D-glycerate 2,3-phosphomutase (EC 5.4.2.1, 5.4.2.11, 5.4.2.12), encoded by fig|1246484.3.peg.943.
- ATP + H+ + 3-Phosphoglycerate <-> ADP + 1,3-Bisphospho-D-glycerate in the cytosol_0. ATP:3-phospho-D-glycerate 1-phosphotransferase (EC 2.7.2.3), encoded by fig|1246484.3.peg.941.
- NAD + Phosphate + Glyceraldehyde3-phosphate <-> NADH + 1,3-Bisphospho-D-glycerate in the cytosol_0. D-Glyceraldehyde-3-phosphate:NAD+ oxidoreductase(phosphorylating) (EC 1.2.1.12, 1.2.1.59), encoded by fig|1246484.3.peg.940 or fig|1246484.3.peg.1546.
- 1,3-Bisphospho-D-glycerate [cytosol_0] <-> H+ [cytosol_0] + DPG [cytosol]. Reaction Added from: gene association: original name:3-Phospho-D-glyceroyl phosphate 2,3-phosphomutase added from:Halobacillus_sp__BAB-2008_SEED_model (EC 5.4.2.1, 5.4.2.4), no gene assigned.
- NAD + Ethanol <-> NADH + H+ + Acetaldehyde in the cytosol_0. Ethanol:NAD+ oxidoreductase (EC 1.1.1.1, 1.1.1.71), encoded by fig|1246484.3.peg.3664 or fig|1246484.3.peg.315 or fig|1246484.3.peg.3830.
- H2O + NAD + Acetaldehyde -> NADH + Acetate + 2 H+ in the cytosol_0. Acetaldehyde:NAD+ oxidoreductase (EC 1.2.1.3, 1.2.1.5), encoded by fig|1246484.3.peg.1992 or fig|1246484.3.peg.2282 or fig|1246484.3.peg.270 or fig|1246484.3.peg.907 or fig|1246484.3.peg.3454.
- ATP + CoA + Acetate + H+ <-> PPi + AMP + Acetyl-CoA in the cytosol_0. Acetate:CoA ligase (AMP-forming) (EC 6.2.1.1), encoded by fig|1246484.3.peg.1923.
- Acetyl-CoA + Dihydrolipoamide <-> CoA + S-Acetyldihydrolipoamide in the cytosol_0. acetyl-CoA:enzyme N6-(dihydrolipoyl)lysine S-acetyltransferase (EC 2.3.1.12), encoded by fig|1246484.3.peg.3358.
- Lipoamide + 2-Hydroxyethyl-ThPP <-> TPP + S-Acetyldihydrolipoamide in the cytosol_0. 2-(alpha-Hydroxyethyl)thiamine diphosphate:lipoamide (EC 1.2.4.1), encoded by fig|1246484.3.peg.3357 and fig|1246484.3.peg.3356.
- Pyruvate + TPP + H+ -> CO2 + 2-Hydroxyethyl-ThPP in the cytosol_0. pyruvate:thiamin diphosphate acetaldehydetransferase (EC 1.2.4.1, 2.2.1.6, 4.1.1.1), encoded by (fig|1246484.3.peg.2116 or fig|1246484.3.peg.1331) and fig|1246484.3.peg.2115.
- Glyceraldehyde3-phosphate <-> Glycerone-phosphate in the cytosol_0. D-Glyceraldehyde-3-phosphate ketol-isomerase (EC 5.3.1.1), encoded by fig|1246484.3.peg.942.
- Glucose-1-phosphate <-> D-glucose-6-phosphate in the cytosol_0. Reaction Added from: gene association: original name:alpha-D-Glucose 1-phosphate 1,6-phosphomutase added from:Halobacillus_sp__BAB-2008_SEED_model (EC 5.4.2.2, 5.4.2.5), no gene assigned.
- D-glucose-6-phosphate <-> beta-D-Glucose 6-phosphate in the cytosol_0. alpha-D-Glucose 6-phosphate ketol-isomerase (EC 5.1.3.15, 5.3.1.9), encoded by fig|1246484.3.peg.2600.
- ATP + beta-D-Glucose <-> ADP + beta-D-Glucose 6-phosphate in the cytosol_0. ATP:D-glucose 6-phosphotransferase (EC 2.7.1.1, 2.7.1.2), encoded by fig|1246484.3.peg.155 or fig|1246484.3.peg.2341.
- beta-D-Glucose 6-phosphate <-> D-fructose-6-phosphate in the cytosol_0. beta-D-Glucose 6-phosphate ketol-isomerase (EC 5.3.1.9), encoded by fig|1246484.3.peg.2600.
- ATP + Oxaloacetate + H+ -> ADP + CO2 + Phosphoenolpyruvate in the cytosol_0. ATP:oxaloacetate carboxy-lyase (transphosphorylating) (EC 4.1.1.49), encoded by fig|1246484.3.peg.2627.
- ATP + Pyruvate <-> ADP + Phosphoenolpyruvate in the cytosol_0. ATP:pyruvate O2-phosphotransferase (EC 2.7.1.40), encoded by fig|1246484.3.peg.1561.
- 2-Phospho-D-glycerate <-> H2O + Phosphoenolpyruvate in the cytosol_0. 2-Phospho-D-glycerate hydro-lyase (EC 4.2.1.11), encoded by fig|1246484.3.peg.944.
- H2O + Arbutin-6P -> Quinol + beta-D-Glucose 6-phosphate in the cytosol_0. Arbutin 6-phosphate glucohydrolase (EC 3.2.1.86), encoded by fig|1246484.3.peg.3545.
- H2O + Salicin-6P -> beta-D-Glucose 6-phosphate + Saligenin in the cytosol_0. Salicin 6-phosphate glucohydrolase (EC 3.2.1.86), encoded by fig|1246484.3.peg.3545.
- NAD + L-Lactate <-> NADH + Pyruvate + H+ in the cytosol_0. (S)-Lactate:NAD+ oxidoreductase (EC 1.1.1.27), encoded by fig|1246484.3.peg.490.

Genes: fig|1246484.3.peg.943, fig|1246484.3.peg.3664, fig|1246484.3.peg.315, fig|1246484.3.peg.3830, fig|1246484.3.peg.1923, fig|1246484.3.peg.942, fig|1246484.3.peg.3358, fig|1246484.3.peg.3357, fig|1246484.3.peg.3356, fig|1246484.3.peg.2627, fig|1246484.3.peg.1561, fig|1246484.3.peg.944, fig|1246484.3.peg.941, fig|1246484.3.peg.3545, fig|1246484.3.peg.940, fig|1246484.3.peg.1546, fig|1246484.3.peg.2116, fig|1246484.3.peg.1331, fig|1246484.3.peg.2115, fig|1246484.3.peg.155, fig|1246484.3.peg.2341, fig|1246484.3.peg.2600, fig|1246484.3.peg.1992, fig|1246484.3.peg.2282, fig|1246484.3.peg.270, fig|1246484.3.peg.907, fig|1246484.3.peg.3454, fig|1246484.3.peg.490